MapMan bin: Cell division > cytokinesis > phragmoplast microtubule organization > Kinesin-12-regulating protein kinase (TIO)
Species: Glycine max
Database: MapMan bin assignment (MapMan store resource 533)
Identifier: 13.4.3.2
Parent bin: Cell division > cytokinesis > phragmoplast microtubule organization

Genes assigned to this bin (2):
- LOC100792102 (serine/threonine-protein kinase TIO)
- LOC100813995 (serine/threonine-protein kinase TIO)
